Organism: Bremerella cremea. Proteins placed by automatic annotation (unreviewed entries).

Sub-pathway: dUMP from dCTP
Step 1 of 1: dCTP deaminase (dUMP-forming) (EC 3.5.4.30). Genes: dcd (DTL42_05015, A0A368KYU0)
  dCTP + 2 H2O = dUMP + NH4(+) + diphosphate [RHEA:19205]

Pathway: dUMP biosynthesis (pyrimidine metabolism) in Bremerella cremea.
